Organism: Flagellimonas allohymeniacidonis. Proteins placed by automatic annotation (unreviewed entries).

Member. Genes: hypF (EW142_05525, A0A4Q8QIZ5)
  C-terminal L-cysteinyl-[HypE protein] + carbamoyl phosphate + ATP + H2O = C-terminal S-carboxamide-L-cysteinyl-[HypE protein] + AMP + phosphate + diphosphate + H(+) [RHEA:55636]

Pathway: [NiFe] hydrogenase maturation (protein modification) in Flagellimonas allohymeniacidonis.
